Exchange and demand reactions in Luoshenia tenuis
Subsystem of 2763654.3 (emmamglass/ProbioticsAndWomensHealth), a genome-scale metabolic model of Luoshenia tenuis. It holds 49 reactions.

Boundary reactions, extracellular, both ways: Folate; Tetrathionate; L-Phenylalanine; Phosphate; L-Histidine; Citrulline; L-Threonine; Deoxycytidine; L-Alanine; Mg; L-Proline; D-Fructose; Ca2+; L-Leucine; Oxaloacetate; Thyminose; Na+; Mn2+; Co2+; Riboflavin; Pyridoxol; L-Tryptophan; Fe2+; L-Methionine; L-Valine; PAN; BIOT; K+; Cl-; Adenosine; Citrate; Thiamin; H2O; H+; Sulfite; methymenaquinol 7; L-Arginine; L-Asparagine; L-Aspartate; L-Cysteine; L-Glutamine; L-Glutamate; Glycine; L-Isoleucine; L-Lysine; L-Serine; L-Tyrosine; D-Glucose.

Boundary reactions, cytosol, leaves the system: Biomass.